Regulon: Scf00340.g15817 targets
Species: Utricularia gibba
Database: PlantRegMap
Method: promoter scan with the factor's binding motif, no further support

Genes with the motif in their promoter (1642):
ctg09981.g26588 ctg10126.g26606 ctg10319.g26618 ctg10758.g26668 ctg10867.g26685 ctg10905.g26689 ctg11214.g26714 ctg11983.g26786 ctg12167.g26809 ctg12633.g26849 ctg12732.g26863 ctg12932.g26880 ctg13083.g26889 ctg13083.g26890 ctg13101.g26894 ctg13775.g26953 ctg14187.g26986 ctg14285.g26992 ctg14808.g27028 ctg15447.g27074 ctg15478.g27076 ctg15478.g27077 ctg15699.g27088 ctg15829.g27102 ctg16505.g27138
ctg16505.g27139 ctg16856.g27157 ctg17094.g27168 ctg17216.g27178 ctg17559.g27197 ctg17655.g27204 ctg18208.g27255 ctg18659.g27285 ctg18691.g27287 ctg19202.g27318 ctg19359.g27332 ctg19600.g27341 ctg20928.g27415 ctg21361.g27433 ctg22706.g27487 ctg22991.g27498 ctg23086.g27502 ctg24506.g27562 ctg24789.g27575 ctg25138.g27599 ctg25910.g27630 ctg26104.g27635 ctg26371.g27641 ctg26414.g27643 ctg26635.g27651
ctg27386.g27673 ctg27787.g27688 ctg29223.g27742 ctg29302.g27744 ctg30134.g27776 ctg31661.g27822 ctg31818.g27828 ctg32703.g27860 ctg32703.g27861 ctg32853.g27863 ctg34535.g27925 ctg35212.g27946 ctg36412.g27990 ctg37053.g28007 ctg37411.g28015 ctg37632.g28019 ctg37949.g28026 ctg38091.g28028 ctg38459.g28035 ctg38681.g28043 ctg38811.g28048 ctg40125.g28085 ctg41134.g28112 ctg41382.g28116 ctg46430.g28212
ctg47118.g28224 ctg48007.g28246 ctg49714.g28282 ctg50617.g28294 ctg52580.g28331 ctg56632.g28410 ctg57901.g28425 ctg58748.g28433 ctg59433.g28441 ctg59665.g28444 ctg59875.g28450 ctg61795.g28478 ctg62665.g28488 Scf00001.g168 Scf00001.g208 Scf00001.g273 Scf00001.g279 Scf00001.g280 Scf00001.g287 Scf00001.g29 Scf00001.g301 Scf00001.g304 Scf00001.g341 Scf00001.g342 Scf00001.g346
Scf00001.g369 Scf00001.g373 Scf00001.g397 Scf00001.g4 Scf00001.g46 Scf00001.g56 Scf00001.g57 Scf00001.g58 Scf00001.g60 Scf00001.g61 Scf00001.g63 Scf00001.g75 Scf00002.g429 Scf00002.g465 Scf00002.g481 Scf00002.g484 Scf00002.g503 Scf00002.g574 Scf00003.g645 Scf00003.g682 Scf00003.g690 Scf00003.g712 Scf00003.g716 Scf00003.g729 Scf00004.g763
Scf00004.g784 Scf00004.g796 Scf00004.g797 Scf00004.g818 Scf00004.g841 Scf00004.g842 Scf00004.g883 Scf00004.g899 Scf00004.g906 Scf00005.g1003 Scf00005.g1005 Scf00005.g1012 Scf00005.g1014 Scf00005.g1015 Scf00005.g1040 Scf00005.g931 Scf00005.g944 Scf00005.g966 Scf00005.g974 Scf00005.g975 Scf00005.g976 Scf00006.g1068 Scf00006.g1069 Scf00006.g1078 Scf00006.g1081
Scf00006.g1090 Scf00006.g1096 Scf00006.g1099 Scf00006.g1102 Scf00006.g1103 Scf00006.g1130 Scf00006.g1131 Scf00006.g1132 Scf00006.g1170 Scf00006.g1184 Scf00007.g1224 Scf00007.g1253 Scf00007.g1277 Scf00007.g1282 Scf00007.g1289 Scf00007.g1310 Scf00007.g1325 Scf00008.g1348 Scf00008.g1349 Scf00008.g1352 Scf00008.g1369 Scf00008.g1377 Scf00008.g1380 Scf00008.g1388 Scf00008.g1389
Scf00008.g1422 Scf00008.g1434 Scf00008.g1435 Scf00008.g1450 Scf00008.g1468 Scf00009.g1475 Scf00009.g1514 Scf00009.g1515 Scf00009.g1533 Scf00009.g1556 Scf00010.g1609 Scf00010.g1621 Scf00010.g1622 Scf00010.g1654 Scf00010.g1670 Scf00010.g1677 Scf00010.g1678 Scf00010.g1692 Scf00010.g1696 Scf00010.g1703 Scf00010.g1705 Scf00011.g1720 Scf00011.g1725 Scf00011.g1726 Scf00011.g1749
Scf00011.g1785 Scf00011.g1804 Scf00011.g1805 Scf00011.g1813 Scf00011.g1814 Scf00012.g1824 Scf00012.g1832 Scf00012.g1881 Scf00012.g1905 Scf00013.g1949 Scf00013.g2012 Scf00013.g2013 Scf00013.g2014 Scf00013.g2015 Scf00013.g2018 Scf00013.g2021 Scf00013.g2026 Scf00014.g2072 Scf00014.g2085 Scf00014.g2104 Scf00014.g2124 Scf00014.g2126 Scf00014.g2131 Scf00015.g2155 Scf00015.g2169
Scf00015.g2195 Scf00015.g2226 Scf00015.g2241 Scf00015.g2262 Scf00016.g2288 Scf00016.g2299 Scf00016.g2343 Scf00016.g2355 Scf00016.g2392 Scf00017.g2404 Scf00017.g2429 Scf00017.g2475 Scf00017.g2485 Scf00017.g2505 Scf00017.g2506 Scf00017.g2514 Scf00018.g2528 Scf00018.g2560 Scf00018.g2573 Scf00018.g2578 Scf00018.g2590 Scf00018.g2594 Scf00018.g2641 Scf00019.g2647 Scf00019.g2684
Scf00020.g2754 Scf00020.g2764 Scf00020.g2767 Scf00020.g2768 Scf00020.g2769 Scf00020.g2782 Scf00020.g2789 Scf00020.g2819 Scf00020.g2838 Scf00020.g2839 Scf00021.g2874 Scf00021.g2875 Scf00021.g2877 Scf00021.g2896 Scf00021.g2916 Scf00021.g2919 Scf00021.g2948 Scf00021.g2963 Scf00021.g2964 Scf00022.g3036 Scf00023.g3083 Scf00023.g3086 Scf00023.g3103 Scf00023.g3132 Scf00023.g3147
Scf00023.g3165 Scf00024.g3182 Scf00024.g3183 Scf00024.g3184 Scf00024.g3185 Scf00024.g3187 Scf00024.g3226 Scf00025.g3263 Scf00025.g3285 Scf00025.g3313 Scf00025.g3329 Scf00025.g3332 Scf00025.g3333 Scf00025.g3334 Scf00025.g3339 Scf00026.g3359 Scf00026.g3368 Scf00026.g3386 Scf00026.g3387 Scf00026.g3419 Scf00026.g3420 Scf00027.g3474 Scf00027.g3475 Scf00027.g3476 Scf00027.g3488
Scf00027.g3489 Scf00027.g3491 Scf00027.g3503 Scf00027.g3508 Scf00027.g3509 Scf00027.g3510 Scf00028.g3528 Scf00028.g3531 Scf00028.g3539 Scf00028.g3546 Scf00028.g3547 Scf00028.g3555 Scf00028.g3567 Scf00028.g3576 Scf00028.g3582 Scf00028.g3591 Scf00028.g3623 Scf00029.g3661 Scf00029.g3662 Scf00029.g3710 Scf00029.g3729 Scf00029.g3730 Scf00030.g3757 Scf00030.g3765 Scf00030.g3769
Scf00030.g3770 Scf00030.g3779 Scf00030.g3785 Scf00030.g3794 Scf00030.g3795 Scf00030.g3813 Scf00030.g3822 Scf00030.g3823 Scf00031.g3850 Scf00031.g3860 Scf00031.g3861 Scf00031.g3862 Scf00031.g3866 Scf00031.g3868 Scf00031.g3882 Scf00031.g3883 Scf00031.g3898 Scf00031.g3909 Scf00031.g3913 Scf00031.g3927 Scf00031.g3929 Scf00032.g3955 Scf00032.g3969 Scf00032.g3979 Scf00032.g4010
Scf00033.g4042 Scf00033.g4053 Scf00033.g4054 Scf00033.g4055 Scf00033.g4062 Scf00033.g4063 Scf00033.g4083 Scf00034.g4109 Scf00034.g4117 Scf00034.g4140 Scf00034.g4141 Scf00034.g4177 Scf00035.g4209 Scf00035.g4216 Scf00035.g4227 Scf00035.g4228 Scf00035.g4232 Scf00035.g4243 Scf00035.g4253 Scf00036.g4287 Scf00036.g4306 Scf00036.g4325 Scf00037.g4373 Scf00037.g4378 Scf00037.g4380
Scf00037.g4429 Scf00037.g4430 Scf00037.g4434 Scf00037.g4438 Scf00038.g4454 Scf00038.g4457 Scf00038.g4478 Scf00038.g4481 Scf00038.g4484 Scf00038.g4491 Scf00038.g4525 Scf00039.g4574 Scf00039.g4598 Scf00040.g4653 Scf00040.g4670 Scf00040.g4672 Scf00040.g4683 Scf00041.g4730 Scf00041.g4731 Scf00041.g4741 Scf00041.g4766 Scf00041.g4767 Scf00041.g4776 Scf00041.g4783 Scf00041.g4785
Scf00041.g4787 Scf00041.g4795 Scf00042.g4807 Scf00042.g4811 Scf00042.g4817 Scf00042.g4823 Scf00042.g4825 Scf00042.g4832 Scf00042.g4850 Scf00043.g4885 Scf00043.g4891 Scf00043.g4901 Scf00043.g4912 Scf00043.g4914 Scf00043.g4939 Scf00043.g4964 Scf00044.g4981 Scf00044.g4982 Scf00044.g5000 Scf00044.g5008 Scf00044.g5012 Scf00045.g5062 Scf00046.g5134 Scf00046.g5154 Scf00047.g5225
Scf00047.g5230 Scf00047.g5231 Scf00047.g5239 Scf00047.g5248 Scf00047.g5256 Scf00047.g5257 Scf00047.g5274 Scf00048.g5282 Scf00048.g5283 Scf00048.g5293 Scf00048.g5305 Scf00048.g5321 Scf00048.g5328 Scf00049.g5400 Scf00049.g5417 Scf00050.g5442 Scf00050.g5456 Scf00050.g5467 Scf00051.g5502 Scf00051.g5523 Scf00051.g5541 Scf00051.g5562 Scf00052.g5575 Scf00052.g5583 Scf00052.g5587
Scf00052.g5600 Scf00052.g5606 Scf00052.g5620 Scf00052.g5628 Scf00052.g5629 Scf00052.g5631 Scf00052.g5635 Scf00053.g5657 Scf00053.g5658 Scf00053.g5685 Scf00053.g5705 Scf00053.g5706 Scf00054.g5723 Scf00054.g5738 Scf00054.g5775 Scf00054.g5776 Scf00054.g5792 Scf00055.g5804 Scf00055.g5822 Scf00055.g5830 Scf00055.g5834 Scf00055.g5846 Scf00055.g5851 Scf00056.g5866 Scf00056.g5895
Scf00056.g5918 Scf00056.g5919 Scf00056.g5931 Scf00056.g5932 Scf00056.g5936 Scf00056.g5944 Scf00057.g5956 Scf00057.g5958 Scf00058.g6030 Scf00058.g6043 Scf00059.g6073 Scf00059.g6082 Scf00059.g6136 Scf00060.g6153 Scf00060.g6162 Scf00060.g6176 Scf00060.g6177 Scf00060.g6206 Scf00061.g6222 Scf00061.g6232 Scf00061.g6236 Scf00061.g6248 Scf00061.g6269 Scf00061.g6280 Scf00062.g6301
Scf00062.g6323 Scf00063.g6369 Scf00063.g6380 Scf00063.g6381 Scf00063.g6382 Scf00063.g6387 Scf00063.g6388 Scf00063.g6395 Scf00064.g6434 Scf00064.g6437 Scf00064.g6442 Scf00064.g6444 Scf00064.g6464 Scf00065.g6521 Scf00066.g6540 Scf00066.g6592 Scf00067.g6613 Scf00067.g6616 Scf00067.g6621 Scf00068.g6654 Scf00068.g6665 Scf00068.g6702 Scf00068.g6708 Scf00069.g6733 Scf00069.g6734
Scf00069.g6757 Scf00071.g6824 Scf00071.g6825 Scf00072.g6881 Scf00073.g6937 Scf00074.g6972 Scf00074.g6973 Scf00074.g6999 Scf00074.g7012 Scf00077.g7167 Scf00078.g7207 Scf00078.g7213 Scf00078.g7214 Scf00078.g7242 Scf00078.g7243 Scf00078.g7245 Scf00079.g7268 Scf00079.g7269 Scf00079.g7280 Scf00079.g7298 Scf00079.g7319 Scf00080.g7341 Scf00080.g7343 Scf00080.g7346 Scf00080.g7373
Scf00080.g7374 Scf00081.g7387 Scf00081.g7389 Scf00081.g7419 Scf00081.g7427 Scf00081.g7428 Scf00082.g7465 Scf00082.g7467 Scf00082.g7495 Scf00082.g7496 Scf00082.g7497 Scf00083.g7547 Scf00084.g7601 Scf00084.g7612 Scf00084.g7613 Scf00084.g7614 Scf00084.g7620 Scf00085.g7639 Scf00085.g7660 Scf00086.g7670 Scf00086.g7699 Scf00086.g7700 Scf00087.g7733 Scf00087.g7736 Scf00088.g7788
Scf00088.g7793 Scf00088.g7812 Scf00088.g7826 Scf00089.g7844 Scf00089.g7845 Scf00089.g7850 Scf00089.g7872 Scf00089.g7875 Scf00089.g7878 Scf00089.g7882 Scf00089.g7887 Scf00089.g7888 Scf00090.g7894 Scf00090.g7910 Scf00090.g7912 Scf00090.g7935 Scf00091.g7982 Scf00091.g7993 Scf00092.g8011 Scf00092.g8028 Scf00092.g8038 Scf00092.g8053 Scf00093.g8057 Scf00093.g8058 Scf00093.g8108
Scf00094.g8122 Scf00094.g8123 Scf00094.g8127 Scf00094.g8128 Scf00094.g8130 Scf00094.g8140 Scf00094.g8165 Scf00095.g8205 Scf00095.g8214 Scf00095.g8216 Scf00095.g8225 Scf00096.g8240 Scf00096.g8277 Scf00096.g8282 Scf00097.g8298 Scf00097.g8316 Scf00097.g8327 Scf00098.g8357 Scf00098.g8358 Scf00098.g8385 Scf00098.g8388 Scf00100.g8430 Scf00100.g8432 Scf00100.g8444 Scf00100.g8450
Scf00100.g8466 Scf00100.g8467 Scf00101.g8499 Scf00101.g8507 Scf00101.g8508 Scf00101.g8537 Scf00101.g8538 Scf00101.g8541 Scf00101.g8545 Scf00102.g8555 Scf00102.g8558 Scf00102.g8567 Scf00102.g8577 Scf00102.g8589 Scf00102.g8594 Scf00103.g8612 Scf00103.g8635 Scf00104.g8644 Scf00104.g8645 Scf00104.g8655 Scf00104.g8681 Scf00105.g8687 Scf00105.g8697 Scf00105.g8714 Scf00105.g8716
Scf00105.g8723 Scf00106.g8766 Scf00106.g8785 Scf00107.g8800 Scf00107.g8825 Scf00107.g8830 Scf00108.g8857 Scf00108.g8869 Scf00108.g8870 Scf00109.g8894 Scf00109.g8897 Scf00109.g8898 Scf00109.g8899 Scf00109.g8902 Scf00110.g8931 Scf00110.g8932 Scf00110.g8941 Scf00110.g8963 Scf00110.g8971 Scf00111.g8982 Scf00111.g9015 Scf00111.g9030 Scf00112.g9033 Scf00112.g9043 Scf00112.g9048
Scf00113.g9104 Scf00114.g9145 Scf00114.g9154 Scf00115.g9173 Scf00115.g9186 Scf00115.g9195 Scf00116.g9254 Scf00116.g9261 Scf00116.g9267 Scf00116.g9276 Scf00117.g9295 Scf00117.g9296 Scf00117.g9323 Scf00117.g9324 Scf00118.g9333 Scf00118.g9345 Scf00118.g9360 Scf00118.g9362 Scf00118.g9383 Scf00119.g9398 Scf00120.g9443 Scf00120.g9444 Scf00120.g9464 Scf00120.g9465 Scf00121.g9503
Scf00122.g9539 Scf00124.g9618 Scf00124.g9621 Scf00124.g9623 Scf00124.g9641 Scf00124.g9653 Scf00124.g9657 Scf00124.g9658 Scf00125.g9689 Scf00125.g9692 Scf00125.g9693 Scf00126.g9714 Scf00126.g9744 Scf00127.g9768 Scf00127.g9775 Scf00127.g9779 Scf00127.g9780 Scf00127.g9800 Scf00129.g9847 Scf00129.g9869 Scf00130.g9875 Scf00130.g9884 Scf00130.g9900 Scf00131.g9943 Scf00131.g9953
Scf00131.g9954 Scf00132.g9970 Scf00133.g10005 Scf00133.g10006 Scf00133.g10010 Scf00133.g10012 Scf00133.g10021 Scf00133.g10031 Scf00134.g10065 Scf00134.g10090 Scf00134.g10096 Scf00134.g10097 Scf00138.g10210 Scf00139.g10221 Scf00140.g10270 Scf00141.g10317 Scf00141.g10318 Scf00141.g10319 Scf00141.g10321 Scf00142.g10347 Scf00142.g10349 Scf00142.g10350 Scf00142.g10353 Scf00142.g10356 Scf00142.g10358
Scf00143.g10366 Scf00143.g10384 Scf00143.g10387 Scf00144.g10397 Scf00144.g10404 Scf00144.g10418 Scf00145.g10422 Scf00145.g10439 Scf00147.g10518 Scf00147.g10529 Scf00148.g10544 Scf00148.g10548 Scf00148.g10554 Scf00148.g10555 Scf00148.g10564 Scf00148.g10565 Scf00148.g10574 Scf00149.g10611 Scf00149.g10622 Scf00149.g10627 Scf00150.g10642 Scf00151.g10671 Scf00151.g10678 Scf00151.g10682 Scf00151.g10684
Scf00151.g10685 Scf00151.g10691 Scf00151.g10710 Scf00153.g10740 Scf00153.g10751 Scf00153.g10767 Scf00155.g10838 Scf00156.g10849 Scf00156.g10850 Scf00156.g10865 Scf00156.g10868 Scf00156.g10876 Scf00156.g10889 Scf00157.g10912 Scf00157.g10930 Scf00157.g10932 Scf00158.g10942 Scf00159.g10988 Scf00159.g10991 Scf00159.g11004 Scf00160.g11025 Scf00160.g11026 Scf00160.g11033 Scf00160.g11052 Scf00161.g11073
Scf00161.g11087 Scf00161.g11097 Scf00161.g11109 Scf00162.g11111 Scf00162.g11130 Scf00162.g11131 Scf00162.g11145 Scf00163.g11171 Scf00164.g11207 Scf00164.g11208 Scf00164.g11209 Scf00164.g11216 Scf00165.g11227 Scf00166.g11250 Scf00166.g11251 Scf00167.g11280 Scf00167.g11295 Scf00167.g11300 Scf00168.g11317 Scf00168.g11318 Scf00168.g11333 Scf00168.g11344 Scf00169.g11368 Scf00169.g11369 Scf00169.g11383
Scf00169.g11388 Scf00170.g11402 Scf00170.g11414 Scf00173.g11489 Scf00174.g11533 Scf00175.g11541 Scf00175.g11554 Scf00175.g11555 Scf00177.g11564 Scf00177.g11568 Scf00177.g11573 Scf00178.g11626 Scf00178.g11633 Scf00178.g11634 Scf00180.g11693 Scf00181.g11708 Scf00182.g11730 Scf00182.g11734 Scf00182.g11735 Scf00184.g11769 Scf00185.g11808 Scf00185.g11821 Scf00186.g11861 Scf00187.g11876 Scf00187.g11888
Scf00187.g11904 Scf00187.g11911 Scf00187.g11912 Scf00188.g11941 Scf00190.g11962 Scf00190.g11968 Scf00191.g12016 Scf00191.g12022 Scf00191.g12026 Scf00191.g12031 Scf00191.g12032 Scf00192.g12054 Scf00193.g12076 Scf00193.g12081 Scf00193.g12095 Scf00194.g12120 Scf00194.g12128 Scf00194.g12137 Scf00195.g12149 Scf00195.g12150 Scf00195.g12160 Scf00196.g12174 Scf00196.g12176 Scf00196.g12199 Scf00196.g12204
Scf00196.g12207 Scf00197.g12219 Scf00197.g12226 Scf00198.g12280 Scf00199.g12309 Scf00199.g12324 Scf00200.g12334 Scf00200.g12356 Scf00202.g12390 Scf00203.g12423 Scf00203.g12424 Scf00203.g12433 Scf00203.g12441 Scf00203.g12454 Scf00204.g12461 Scf00204.g12470 Scf00204.g12487 Scf00204.g12488 Scf00205.g12499 Scf00205.g12501 Scf00205.g12505 Scf00205.g12510 Scf00206.g12533 Scf00206.g12543 Scf00206.g12554
Scf00207.g12561 Scf00207.g12566 Scf00207.g12572 Scf00207.g12573 Scf00208.g12614 Scf00208.g12616 Scf00209.g12621 Scf00209.g12632 Scf00210.g12651 Scf00210.g12665 Scf00210.g12666 Scf00210.g12669 Scf00210.g12672 Scf00211.g12677 Scf00211.g12679 Scf00211.g12706 Scf00211.g12709 Scf00211.g12710 Scf00212.g12717 Scf00212.g12722 Scf00212.g12734 Scf00214.g12788 Scf00214.g12792 Scf00214.g12816 Scf00215.g12844
Scf00216.g12870 Scf00216.g12875 Scf00217.g12888 Scf00218.g12930 Scf00218.g12933 Scf00218.g12942 Scf00218.g12953 Scf00218.g12956 Scf00220.g12983 Scf00220.g12984 Scf00220.g12993 Scf00222.g13033 Scf00222.g13048 Scf00222.g13055 Scf00225.g13106 Scf00225.g13108 Scf00225.g13116 Scf00225.g13128 Scf00225.g13129 Scf00225.g13132 Scf00225.g13133 Scf00226.g13142 Scf00226.g13144 Scf00226.g13150 Scf00227.g13164
Scf00227.g13184 Scf00228.g13197 Scf00229.g13248 Scf00230.g13261 Scf00230.g13265 Scf00230.g13266 Scf00231.g13307 Scf00231.g13311 Scf00235.g13423 Scf00236.g13443 Scf00236.g13448 Scf00236.g13456 Scf00236.g13459 Scf00237.g13491 Scf00238.g13519 Scf00238.g13520 Scf00239.g13523 Scf00239.g13536 Scf00243.g13608 Scf00244.g13641 Scf00244.g13649 Scf00245.g13653 Scf00249.g13758 Scf00249.g13761 Scf00252.g13835
Scf00253.g13848 Scf00255.g13906 Scf00256.g13942 Scf00256.g13943 Scf00260.g14037 Scf00262.g14086 Scf00263.g14103 Scf00264.g14119 Scf00265.g14141 Scf00266.g14173 Scf00267.g14210 Scf00267.g14216 Scf00268.g14224 Scf00268.g14232 Scf00272.g14319 Scf00272.g14320 Scf00273.g14360 Scf00273.g14361 Scf00276.g14412 Scf00276.g14421 Scf00276.g14434 Scf00277.g14452 Scf00277.g14466 Scf00277.g14469 Scf00279.g14505
Scf00279.g14517 Scf00280.g14520 Scf00282.g14587 Scf00283.g14604 Scf00284.g14632 Scf00285.g14656 Scf00285.g14662 Scf00285.g14664 Scf00286.g14671 Scf00286.g14676 Scf00286.g14681 Scf00287.g14706 Scf00287.g14708 Scf00287.g14715 Scf00288.g14741 Scf00290.g14764 Scf00290.g14770 Scf00290.g14780 Scf00290.g14781 Scf00293.g14817 Scf00294.g14843 Scf00295.g14871 Scf00296.g14913 Scf00298.g14976 Scf00299.g14978
Scf00300.g14986 Scf00301.g15016 Scf00301.g15041 Scf00302.g15044 Scf00303.g15068 Scf00304.g15085 Scf00306.g15147 Scf00306.g15148 Scf00308.g15189 Scf00313.g15249 Scf00313.g15254 Scf00313.g15259 Scf00313.g15271 Scf00315.g15308 Scf00315.g15313 Scf00315.g15314 Scf00316.g15331 Scf00321.g15415 Scf00321.g15433 Scf00322.g15451 Scf00325.g15506 Scf00325.g15509 Scf00326.g15541 Scf00327.g15552 Scf00327.g15555
Scf00327.g15556 Scf00329.g15578 Scf00329.g15589 Scf00329.g15595 Scf00329.g15596 Scf00331.g15632 Scf00331.g15637 Scf00332.g15656 Scf00332.g15661 Scf00332.g15664 Scf00332.g15665 Scf00333.g15669 Scf00333.g15670 Scf00337.g15755 Scf00337.g15762 Scf00338.g15778 Scf00338.g15783 Scf00341.g15850 Scf00341.g15859 Scf00343.g15875 Scf00343.g15880 Scf00343.g15888 Scf00343.g15889 Scf00345.g15921 Scf00345.g15922
Scf00345.g15928 Scf00346.g15938 Scf00346.g15946 Scf00346.g15947 Scf00350.g16030 Scf00350.g16044 Scf00351.g16072 Scf00354.g16119 Scf00356.g16164 Scf00356.g16173 Scf00358.g16214 Scf00359.g16227 Scf00359.g16234 Scf00360.g16239 Scf00360.g16240 Scf00360.g16251 Scf00361.g16258 Scf00362.g16288 Scf00362.g16291 Scf00362.g16297 Scf00363.g16302 Scf00365.g16336 Scf00365.g16344 Scf00367.g16360 Scf00368.g16391
Scf00370.g16425 Scf00371.g16454 Scf00374.g16506 Scf00376.g16535 Scf00376.g16545 Scf00376.g16546 Scf00377.g16575 Scf00378.g16597 Scf00380.g16630 Scf00380.g16634 Scf00382.g16663 Scf00382.g16669 Scf00382.g16683 Scf00384.g16701 Scf00384.g16702 Scf00384.g16703 Scf00384.g16713 Scf00384.g16715 Scf00385.g16724 Scf00387.g16753 Scf00387.g16754 Scf00387.g16761 Scf00387.g16762 Scf00389.g16785 Scf00389.g16798
Scf00390.g16806 Scf00390.g16824 Scf00393.g16876 Scf00394.g16893 Scf00399.g16982 Scf00399.g16989 Scf00400.g17008 Scf00407.g17150 Scf00408.g17160 Scf00408.g17167 Scf00410.g17181 Scf00410.g17192 Scf00412.g17227 Scf00416.g17286 Scf00416.g17297 Scf00419.g17366 Scf00422.g17399 Scf00423.g17421 Scf00423.g17422 Scf00432.g17564 Scf00432.g17568 Scf00433.g17593 Scf00433.g17594 Scf00437.g17662 Scf00437.g17663
Scf00438.g17673 Scf00439.g17710 Scf00440.g17718 Scf00440.g17719 Scf00441.g17725 Scf00441.g17738 Scf00442.g17755 Scf00444.g17800 Scf00445.g17810 Scf00446.g17829 Scf00448.g17848 Scf00448.g17850 Scf00449.g17874 Scf00451.g17900 Scf00452.g17908 Scf00453.g17927 Scf00453.g17933 Scf00454.g17951 Scf00454.g17952 Scf00455.g17963 Scf00455.g17967 Scf00455.g17978 Scf00456.g17988 Scf00456.g18000 Scf00457.g18005
Scf00459.g18046 Scf00459.g18047 Scf00459.g18050 Scf00459.g18053 Scf00461.g18067 Scf00461.g18071 Scf00464.g18099 Scf00464.g18100 Scf00466.g18130 Scf00466.g18132 Scf00467.g18159 Scf00469.g18182 Scf00469.g18194 Scf00472.g18227 Scf00473.g18247 Scf00479.g18322 Scf00480.g18330 Scf00480.g18348 Scf00481.g18360 Scf00481.g18364 Scf00481.g18365 Scf00482.g18382 Scf00483.g18395 Scf00483.g18398 Scf00487.g18480
Scf00487.g18485 Scf00488.g18499 Scf00488.g18501 Scf00489.g18520 Scf00489.g18522 Scf00489.g18523 Scf00489.g18529 Scf00489.g18534 Scf00490.g18544 Scf00490.g18545 Scf00490.g18551 Scf00493.g18582 Scf00494.g18585 Scf00494.g18598 Scf00495.g18607 Scf00495.g18608 Scf00495.g18612 Scf00498.g18645 Scf00499.g18665 Scf00500.g18672 Scf00500.g18678 Scf00500.g18681 Scf00501.g18697 Scf00506.g18756 Scf00506.g18757
Scf00506.g18765 Scf00511.g18831 Scf00511.g18832 Scf00512.g18848 Scf00513.g18860 Scf00513.g18862 Scf00513.g18870 Scf00513.g18871 Scf00513.g18872 Scf00515.g18903 Scf00518.g18943 Scf00518.g18944 Scf00520.g18958 Scf00523.g18999 Scf00523.g19002 Scf00528.g19050 Scf00530.g19064 Scf00530.g19076 Scf00531.g19081 Scf00531.g19087 Scf00532.g19099 Scf00532.g19101 Scf00533.g19109 Scf00535.g19143 Scf00536.g19159
Scf00536.g19160 Scf00539.g19189 Scf00540.g19201 Scf00540.g19202 Scf00540.g19217 Scf00541.g19228 Scf00541.g19229 Scf00541.g19234 Scf00541.g19236 Scf00543.g19251 Scf00543.g19258 Scf00545.g19296 Scf00545.g19300 Scf00546.g19304 Scf00547.g19314 Scf00553.g19382 Scf00554.g19384 Scf00554.g19385 Scf00555.g19403 Scf00556.g19416 Scf00559.g19453 Scf00563.g19481 Scf00564.g19505 Scf00564.g19515 Scf00568.g19563
Scf00568.g19564 Scf00569.g19569 Scf00570.g19582 Scf00570.g19583 Scf00570.g19586 Scf00570.g19589 Scf00571.g19602 Scf00571.g19605 Scf00572.g19618 Scf00572.g19619 Scf00573.g19632 Scf00573.g19639 Scf00574.g19648 Scf00575.g19657 Scf00577.g19683 Scf00581.g19733 Scf00581.g19735 Scf00584.g19764 Scf00584.g19768 Scf00585.g19776 Scf00589.g19826 Scf00592.g19862 Scf00592.g19868 Scf00593.g19873 Scf00594.g19882
Scf00596.g19890 Scf00601.g19961 Scf00606.g20011 Scf00606.g20020 Scf00607.g20028 Scf00609.g20050 Scf00609.g20054 Scf00609.g20055 Scf00618.g20127 Scf00618.g20130 Scf00623.g20176 Scf00625.g20191 Scf00626.g20201 Scf00629.g20236 Scf00629.g20237 Scf00629.g20242 Scf00629.g20250 Scf00632.g20277 Scf00638.g20329 Scf00639.g20336 Scf00642.g20376 Scf00642.g20377 Scf00642.g20383 Scf00643.g20392 Scf00646.g20416
Scf00647.g20423 Scf00648.g20438 Scf00649.g20452 Scf00649.g20459 Scf00649.g20460 Scf00651.g20473 Scf00652.g20481 Scf00653.g20498 Scf00655.g20510 Scf00655.g20511 Scf00655.g20523 Scf00657.g20540 Scf00657.g20541 Scf00657.g20545 Scf00661.g20572 Scf00661.g20576 Scf00661.g20577 Scf00662.g20589 Scf00663.g20612 Scf00665.g20620 Scf00668.g20649 Scf00668.g20651 Scf00668.g20652 Scf00669.g20658 Scf00669.g20667
Scf00671.g20689 Scf00674.g20709 Scf00674.g20710 Scf00682.g20763 Scf00686.g20790 Scf00687.g20804 Scf00689.g20818 Scf00689.g20826 Scf00690.g20846 Scf00691.g20855 Scf00693.g20861 Scf00693.g20865 Scf00694.g20877 Scf00697.g20910 Scf00698.g20917 Scf00699.g20934 Scf00700.g20940 Scf00701.g20947 Scf00705.g20988 Scf00706.g20999 Scf00708.g21021 Scf00710.g21038 Scf00711.g21051 Scf00715.g21081 Scf00715.g21082
Scf00716.g21087 Scf00717.g21099 Scf00719.g21109 Scf00721.g21134 Scf00721.g21137 Scf00721.g21138 Scf00723.g21158 Scf00724.g21164 Scf00724.g21168 Scf00735.g21276 Scf00735.g21277 Scf00738.g21303 Scf00745.g21373 Scf00747.g21388 Scf00752.g21419 Scf00759.g21497 Scf00759.g21498 Scf00760.g21505 Scf00761.g21509 Scf00761.g21514 Scf00763.g21533 Scf00764.g21540 Scf00764.g21541 Scf00767.g21574 Scf00769.g21590
Scf00775.g21640 Scf00775.g21647 Scf00781.g21698 Scf00781.g21699 Scf00782.g21709 Scf00782.g21710 Scf00783.g21721 Scf00783.g21722 Scf00786.g21749 Scf00791.g21797 Scf00794.g21818 Scf00795.g21826 Scf00795.g21829 Scf00800.g21871 Scf00818.g22009 Scf00826.g22056 Scf00826.g22057 Scf00827.g22064 Scf00828.g22070 Scf00832.g22096 Scf00834.g22112 Scf00838.g22142 Scf00841.g22166 Scf00850.g22248 Scf00851.g22252
Scf00853.g22274 Scf00853.g22276 Scf00854.g22285 Scf00858.g22291 Scf00862.g22319 Scf00879.g22440 Scf00880.g22446 Scf00880.g22451 Scf00888.g22502 Scf00888.g22506 Scf00888.g22507 Scf00891.g22531 Scf00891.g22532 Scf00897.g22575 Scf00897.g22581 Scf00903.g22614 Scf00904.g22621 Scf00904.g22622 Scf00906.g22628 Scf00906.g22633 Scf00912.g22671 Scf00913.g22677 Scf00915.g22701 Scf00936.g22818 Scf00938.g22829
Scf00940.g22841 Scf00943.g22856 Scf00943.g22857 Scf00946.g22872 Scf00948.g22888 Scf00950.g22900 Scf00964.g23001 Scf00967.g23018 Scf00979.g23082 Scf00979.g23088 Scf00981.g23099 Scf00984.g23116 Scf00989.g23151 Scf00989.g23152 Scf00997.g23176 Scf00999.g23189 Scf01014.g23258 Scf01016.g23270 Scf01018.g23284 Scf01019.g23291 Scf01024.g23318 Scf01026.g23336 Scf01027.g23347 Scf01034.g23380 Scf01035.g23384
Scf01036.g23393 Scf01037.g23397 Scf01054.g23483 Scf01058.g23499 Scf01059.g23503 Scf01060.g23513 Scf01062.g23532 Scf01064.g23543 Scf01064.g23551 Scf01066.g23559 Scf01067.g23560 Scf01067.g23561 Scf01073.g23590 Scf01077.g23609 Scf01082.g23623 Scf01084.g23640 Scf01084.g23644 Scf01087.g23659 Scf01098.g23707 Scf01102.g23725 Scf01112.g23767 Scf01114.g23780 Scf01116.g23785 Scf01120.g23809 Scf01127.g23836
Scf01134.g23864 Scf01137.g23884 Scf01144.g23924 Scf01147.g23930 Scf01148.g23934 Scf01148.g23935 Scf01150.g23952 Scf01154.g23973 Scf01157.g23985 Scf01166.g24019 Scf01178.g24059 Scf01178.g24060 Scf01178.g24061 Scf01178.g24062 Scf01184.g24077 Scf01185.g24080 Scf01185.g24081 Scf01190.g24102 Scf01194.g24116 Scf01195.g24119 Scf01196.g24126 Scf01202.g24145 Scf01210.g24178 Scf01210.g24180 Scf01212.g24187
Scf01230.g24238 Scf01256.g24320 Scf01296.g24431 Scf01300.g24439 Scf01314.g24482 Scf01347.g24579 Scf01347.g24580 Scf01348.g24583 Scf01349.g24590 Scf01362.g24619 Scf01363.g24625 Scf01401.g24721 Scf01406.g24735 Scf01411.g24743 Scf01415.g24758 Scf01452.g24845 Scf01456.g24850 Scf01458.g24851 Scf01458.g24852 Scf01458.g24853 Scf01462.g24869 Scf01462.g24870 Scf01465.g24879 Scf01472.g24889 Scf01475.g24894
Scf01490.g24919 Scf01490.g24920 Scf01493.g24928 Scf01500.g24944 Scf01507.g24960 Scf01508.g24964 Scf01508.g24965 Scf01513.g24977 Scf01515.g24982 Scf01531.g25008 Scf01564.g25063 Scf01568.g25069 Scf01568.g25072 Scf01585.g25094 Scf01593.g25100 Scf01596.g25103 Scf01596.g25104 Scf01596.g25106 Scf01596.g25107 Scf01624.g25146 Scf01624.g25147 Scf01625.g25148 Scf01661.g25194 Scf01665.g25200 Scf01667.g25207
Scf01707.g25262 Scf01713.g25265 Scf01713.g25266 Scf01729.g25283 Scf01745.g25303 Scf01770.g25334 Scf01804.g25365 Scf01808.g25370 Scf01814.g25380 Scf01819.g25386 Scf01855.g25423 Scf01870.g25437 Scf01890.g25460 Scf01890.g25461 Scf01895.g25464 Scf01895.g25465 Scf01915.g25481 Scf01921.g25483 Scf01921.g25484 Scf01936.g25501 Scf01954.g25524 Scf01973.g25536 Scf01977.g25539 Scf02006.g25564 Scf02022.g25575
Scf02032.g25580 Scf02034.g25584 Scf02065.g25610 Scf02074.g25617 Scf02076.g25623 Scf02086.g25631 Scf02089.g25633 Scf02128.g25671 Scf02154.g25690 Scf02189.g25707 Scf02215.g25716 Scf02223.g25723 Scf02233.g25728 Scf02269.g25746 Scf02345.g25793 Scf02405.g25837 Scf02605.g25934 Scf02661.g25964 Scf02752.g25999 Scf02838.g26026 Scf02842.g26028 Scf02867.g26046 Scf02867.g26047 Scf02898.g26053 Scf03336.g26195
Scf03658.g26267 Scf03677.g26269 Scf03866.g26314 Scf03916.g26321 Scf03921.g26326 Scf04013.g26353 Scf04192.g26392 Scf04344.g26433 Scf04362.g26438 Scf04397.g26455 Scf04452.g26463 Scf04503.g26476 Scf04534.g26488 Scf04534.g26489 Scf04640.g26517 Scf04667.g26523 Scf04696.g26537
